Alanine, aspartate and glutamate metabolism - Anolis carolinensis (green anole)
KEGG pathway acs00250
Organism: Anolis carolinensis (green anole) (Eukaryotes > Animals > Reptiles > Squamata)
The steps and any description are KEGG's general ones. This genome's genes are matched to them by orthology.
Class: Metabolism > Amino acid metabolism

GABA (gamma-Aminobutyrate) shunt (module M00027, complete in this genome):
Step 1: L-Glutamate => 4-Aminobutanoate. L-Glutamate <=> 4-Aminobutanoate + CO2 (R00261, EC 4.1.1.15). Catalysed by glutamate decarboxylase: gad1 (100557248), 100559936, gad2 (100563933).
Step 2: 4-Aminobutanoate <=> Succinate semialdehyde. 4-Aminobutanoate + 2-Oxoglutarate <=> Succinate semialdehyde + L-Glutamate (R01648, EC 2.6.1.19). Catalysed by 4-aminobutyrate aminotransferase / (S)-3-amino-2-methylpropionate transaminase: abat (100564208).
Step 3: Succinate semialdehyde => Succinate. Succinate semialdehyde + NAD+ + H2O <=> Succinate + NADH + H+ (R00713, EC 1.2.1.24). Catalysed by succinate-semialdehyde dehydrogenase: aldh5a1 (100567651).

Further reactions:
- L-Glutamate <=> Ammonia + 2-Oxoglutarate. L-Glutamate + NAD+ + H2O <=> 2-Oxoglutarate + Ammonia + NADH + H+ (R00243, EC 1.4.1.3). Catalysed by glutamate dehydrogenase (NAD(P)+): glud1 (100559674), glud2 (100560485).
- L-Glutamate <=> Ammonia + 2-Oxoglutarate. L-Glutamate + NADP+ + H2O <=> 2-Oxoglutarate + Ammonia + NADPH + H+ (R00248, EC 1.4.1.3). Catalysed by glutamate dehydrogenase (NAD(P)+): glud1, glud2.
- L-Glutamate => L-Glutamine. ATP + L-Glutamate + Ammonia <=> ADP + Orthophosphate + L-Glutamine (R00253, EC 6.3.1.2). Catalysed by glutamine synthetase: 100559692, glul (100561986).
- L-Glutamine => Ammonia + L-Glutamate. L-Glutamine + H2O <=> L-Glutamate + Ammonia (R00256, EC 3.5.1.2). Catalysed by glutaminase: gls2 (100555126), gls (100558790).
- Ammonia => Carbamoyl phosphate. 2 ATP + Ammonia + CO2 + H2O <=> 2 ADP + Orthophosphate + Carbamoyl phosphate (R00149, EC 6.3.4.16). Catalysed by carbamoyl-phosphate synthase (ammonia): cps1 (100562333).
- 2-Oxoglutaramate => 2-Oxoglutarate. 2-Oxoglutaramate + H2O <=> 2-Oxoglutarate + Ammonia (R00269, EC 3.5.1.3). Catalysed by omega-amidase: nit2 (100564249).
- L-Glutamine => D-Glucosamine 6-phosphate. L-Glutamine + D-Fructose 6-phosphate <=> L-Glutamate + D-Glucosamine 6-phosphate (R00768, EC 2.6.1.16). Catalysed by glutamine---fructose-6-phosphate transaminase (isomerizing): gfpt2 (100557937).
- L-Glutamine => 5-Phosphoribosylamine. 5-Phosphoribosylamine + Diphosphate + L-Glutamate <=> L-Glutamine + 5-Phospho-alpha-D-ribose 1-diphosphate + H2O (R01072, EC 2.4.2.14). Catalysed by amidophosphoribosyltransferase: ppat (100553317).
- Citrate => beta-Citryl-L-glutamate. ATP + Citrate + L-Glutamate <=> ADP + Orthophosphate + beta-Citryl-L-glutamate (R10677, EC 6.3.1.17). Catalysed by beta-citrylglutamate/N-acetylaspartylglutamate synthase: rimklb (100563778).
- L-Alanine <=> Pyruvate. L-Alanine + 2-Oxoglutarate <=> Pyruvate + L-Glutamate (R00258, EC 2.6.1.2). Catalysed by alanine transaminase: gpt2 (100558944), 100559816, 100560752, 103281355.
- L-Alanine => Pyruvate. L-Alanine + Glyoxylate <=> Pyruvate + Glycine (R00369, EC 2.6.1.44). Catalysed by alanine-glyoxylate transaminase / (R)-3-amino-2-methylpropionate-pyruvate transaminase: agxt2 (100565387); alanine-glyoxylate transaminase / serine-glyoxylate transaminase / serine-pyruvate transaminase: agxt (100559450).
- 2-Oxosuccinamate => Oxaloacetate. 2-Oxosuccinamate + H2O <=> Oxaloacetate + Ammonia (R00348, EC 3.5.1.3). Catalysed by omega-amidase: nit2.
- L-Aspartate <=> Oxaloacetate. L-Aspartate + 2-Oxoglutarate <=> Oxaloacetate + L-Glutamate (R00355, EC 2.6.1.1). Catalysed by aspartate aminotransferase, cytoplasmic: got1 (100554156), got1l1 (100556143); aspartate aminotransferase, mitochondrial: got2 (100559689).
- L-Aspartate => Oxaloacetate. L-Aspartate + H2O + Oxygen <=> Oxaloacetate + Ammonia + Hydrogen peroxide (R00357, EC 1.4.3.2). Catalysed by L-amino-acid oxidase: 100563852, 100566795, 100566990, 100567189.
- D-Aspartate => Oxaloacetate. D-Aspartate + H2O + Oxygen <=> Oxaloacetate + Ammonia + Hydrogen peroxide (R00359, EC 1.4.3.1). Catalysed by D-aspartate oxidase: ddo (100558720).
- L-Asparagine => L-Aspartate. L-Asparagine + H2O <=> L-Aspartate + Ammonia (R00485, EC 3.5.1.1). Catalysed by L-asparaginase / beta-aspartyl-peptidase: asrgl1 (100568030).
- L-Aspartate => N-Acetyl-L-aspartate. Acetyl-CoA + L-Aspartate <=> CoA + N-Acetyl-L-aspartate (R00487, EC 2.3.1.17). Catalysed by aspartate N-acetyltransferase: aspnat (100564143).
- N-Acetyl-L-aspartate => L-Aspartate. N-Acetyl-L-aspartate + H2O <=> Acetate + L-Aspartate (R00488, EC 3.5.1.15). Catalysed by aspartoacylase: aspa (103282484).
- L-Aspartate <=> L-Asparagine. ATP + L-Aspartate + L-Glutamine + H2O <=> AMP + Diphosphate + L-Asparagine + L-Glutamate (R00578, EC 6.3.5.4). Catalysed by asparagine synthase (glutamine-hydrolysing): asns (100552992).
- L-Aspartate => N6-(1,2-Dicarboxyethyl)-AMP. GTP + IMP + L-Aspartate <=> GDP + Orthophosphate + N6-(1,2-Dicarboxyethyl)-AMP (R01135, EC 6.3.4.4). Catalysed by adenylosuccinate synthase: adss2 (100554309), adss1 (100556092).
- N6-(1,2-Dicarboxyethyl)-AMP => Fumarate. N6-(1,2-Dicarboxyethyl)-AMP <=> Fumarate + AMP (R01083, EC 4.3.2.2). Catalysed by adenylosuccinate lyase: adsl (100555996).
- N-Acetyl-L-aspartate => N-Acetylaspartylglutamate. ATP + N-Acetyl-L-aspartate + L-Glutamate <=> ADP + Orthophosphate + N-Acetylaspartylglutamate (R10678, EC 6.3.2.41). Catalysed by beta-citrylglutamate/N-acetylaspartylglutamate synthase: rimklb.
- N-Acetylaspartylglutamate => N-Acetyl-L-aspartate. N-Acetylaspartylglutamate + H2O <=> N-Acetyl-L-aspartate + L-Glutamate (R10687, EC 3.4.17.21). Catalysed by glutamate carboxypeptidase II (folate hydrolase 1): 100551729.
- N-Acetylaspartylglutamylglutamate => N-Acetylaspartylglutamate. N-Acetylaspartylglutamylglutamate + H2O <=> N-Acetylaspartylglutamate + L-Glutamate (R10688, EC 3.4.17.21). Catalysed by glutamate carboxypeptidase II (folate hydrolase 1): 100551729.

Modules complete in this genome:
- GABA (gamma-Aminobutyrate) shunt (M00027)
